UDP-N-acetyl-D-glucosamine biosynthesis II

Organism: Cucumis melo
Source: MuskmelonCyc enzyme list, placed on PMN pathways by enzyme name (computationally predicted pathway/genome database)

Reactions in order:
1. D-glucopyranose + ATP => D-glucopyranose 6-phosphate + ADP + H+ (EC 2.7.1.1, 2.7.1.2; GLUCOKIN-RXN)
   enzyme: hexokinase, encoded by MELO3C032555.2, MELO3C015416.2, MELO3C024738.2, MELO3C015169.2, MELO3C010189.2, MELO3C025969.2, MELO3C003755.2, MELO3C004690.2, MELO3C035594.2, MELO3C014574.2, MELO3C003952.2, MELO3C004591.2
   enzyme: glucokinase, encoded by MELO3C007677.2
2. α-D-glucose 6-phosphate <=> β-D-fructofuranose 6-phosphate (EC 5.3.1.9; PGLUCISOM-RXN)
   enzyme: glucose-6-phosphate isomerase, encoded by MELO3C011104.2, MELO3C010936.2
3. L-glutamine + β-D-fructofuranose 6-phosphate <=> L-glutamate + D-glucosamine 6-phosphate (EC 2.6.1.16; L-GLN-FRUCT-6-P-AMINOTRANS-RXN)
   no enzyme is linked to this step in the database
4. D-glucosamine 6-phosphate + acetyl-CoA => N-acetyl-D-glucosamine 6-phosphate + H+ + coenzyme A (EC 2.3.1.4; GLUCOSAMINEPNACETYLTRANS-RXN)
   enzyme: glucosamine-6-phosphate acetyltransferase, encoded by MELO3C009473.2
5. N-acetyl-D-glucosamine 6-phosphate => N-acetyl-α-D-glucosamine 1-phosphate (EC 5.4.2.3; PHOSACETYLGLUCOSAMINEMUT-RXN)
   enzyme: phosphoacetylglucosamine mutase, encoded by MELO3C015301.2
6. UTP + N-acetyl-α-D-glucosamine 1-phosphate + H+ => UDP-N-acetyl-α-D-glucosamine + diphosphate (EC 2.7.7.23; NAG1P-URIDYLTRANS-RXN)
   enzyme: N-acetylglucosamine-1-phosphate uridyltransferase, encoded by MELO3C007022.2, MELO3C002704.2

Genes (19): MELO3C032555.2, MELO3C007677.2, MELO3C015416.2, MELO3C024738.2, MELO3C015169.2, MELO3C010189.2, MELO3C025969.2, MELO3C003755.2, MELO3C004690.2, MELO3C035594.2, MELO3C014574.2, MELO3C003952.2, MELO3C004591.2, MELO3C011104.2, MELO3C010936.2, MELO3C009473.2, MELO3C015301.2, MELO3C007022.2, MELO3C002704.2

Identifier: UDPNACETYLGALSYN-PWY
Synonyms: UDP-N-acetylgalactosamine biosynthesis; hexosamine biosynthetic pathway
Pathway class: UDP-N-acetyl-D-glucosamine Biosynthesis
Evidence in the reference record: computational

Summary (from the reference record of this pathway):
General Information: UDP-N-acetyl-α-D-glucosamine (UDP-GlcNAc) plays an important role in protein and lipid glycosylation in eukaryotes. The glycans on cell surface glycoproteins are instrumental for cell-cell or cell-matrix interactions, although their exact function is poorly understood [PMID 8278542]. Asn (N)-linked glycans (N-glycans) are components of most membrane-associated and secreted proteins in eukaryotic cells. N-glycans are assembled by the initial step of the transfer of a synthesized dolichol-linked oligosaccharide precursor en bloc to a nascent polypeptide chain in the endoplasmic reticulum (see dolichyl-diphosphooligosaccharide biosynthesis) [PMID 17138701]. UDP-GlcNAc also involves the generation of glycosylphosphatidylinositol linkers for anchoring a variety of cell surface molecules to the plasma membrane. Glycosylphosphatidylinositol assembly initiates with the transfer of GlcNAc from UDP-GlcNAc to an L-1-phosphatidyl-inositol (see reaction an L-1-phosphatidyl-inositol + UDP-N-acetyl-α-D-glucosamine = a 6-(N-acetyl-α-D-glucosaminyl)-1-phosphatidyl-1D-myo-inositol + UDP + H+) [PMID 15772281], which is catalyzed by O-linked N-acetylglucosamine transferases (OGTs). OGT activity is required during gametogenesis and embryogenesis [PMID 12136030]. Generation of UDP-GlcNAc is possible by both de novo synthesis (this pathway) and salvage pathways, and the respective enzymes have been identified. In Arabidopsis, enzymes have been predicted to catalyze all the steps of this pathway, but their catalytic activities remain to be ascertained.
